AGORA2 Bacteroides coprosuis DSM 18011: Urea cycle
Organism: Bacteroides coprosuis DSM 18011
3 reactions and 2 genes.

1. Acetylornithine deacetylase, reversible, EC 3.5.1.14, 3.5.1.16
   N(2)-acetyl-L-ornithine + H2O <=> Acetate + Ornithine  (cytosol)
   Genes: BCOP_RS01265

2. N-acetyl-g-glutamyl-phosphate reductase, EC 1.2.1.38
   2-acetamido-5-oxopentanoate + NADP+ + phosphate <=> N-acetyl-L-gamma-glutamyl phosphate(3-) + H+ + NADPH  (cytosol)
   Genes: BCOP_RS03160

3. L-Glutamate 5-Semialdehyde Dehydratase (Spontaneous)
   L-Glutamate 5-semialdehyde => 1-Pyrroline-5-carboxylate + H2O + H+  (cytosol)